Pathway: Endocytosis - Poeciliopsis prolifica (blackstripe livebearer)
KEGG pathway pprl04144
Organism: Poeciliopsis prolifica (blackstripe livebearer) (Eukaryotes > Animals > Fishes > other Teleostei)
Genes are placed on KEGG's reference pathway by orthology. The organism may not use every step.
Class: Cellular Processes > Transport and catabolism

Interactions and regulation (reference wiring, genes placed by orthology):
- tgfbr1b/tgfbr2b/129375080 [TGFBR2] phosphorylates smad2 group (smad2, smad3b, 129373108 [SMAD2], 129369520 [SMAD3]).
- The complex of sh3kbp1 + sh3gl2a group (sh3gl2a, sh3gl3b, sh3gl1b, sh3glb1a, sh3glb2a, 129351085 [SH3GL], 129362371 [SH3GL], 129376590 [SH3GL], 129365622 [SH3GLB1], 129354282 [SH3GLB2], 129355012 [SH3GLB2]) + cbl/cblc/129370599 [CBL] binds egfra group (egfra, pdgfra, fgfr3, igf1ra, 129354379 [EGFR], 129359558 [FGFR2], si:ch211-167j9.5, 129373566 [FGFR4], 129364100 [IGF1R]).
- The complex of epn2 group (epn2, epn3a, epn3b, epn1a) + 129377985 [EPS15] binds egfra group.
- The complex of clta group (clta, cltb, cltcl1, cltca, 129358902 [CLTC]) + ap2a1 group (ap2a1, ap2b1, ap2s1, 129379372 [AP2A], 129361785 [AP2M1]) binds ehd2b/129359284 [EHD2].
- cbl group (cbl, cblc, nedd4a, nedd4l, mdm2, traf6, rnf41, itcha, itchb, 129370599 [CBL], 129364726 [WWP1]) ubiquitinates egfra group.
- dab2 binds ldlra.
- The complex of grk7b group (grk7b, grk7a, grk1b, grk1a, grk3, grk4, grk6, grk5l, grk5, 129361472 [GRK1_7]) + arrb1/129370530 [ARRB] phosphorylates cxcr2 group (cxcr2, 129367584 [CCR5], 129355449 [CXCR2], 129374368 [CXCR2], 129361541 [CXCR4], 129362049 [CXCR4]).
- rhoab group (rhoab, 129356262 [RHOA], 129371678 [RHOA], 129372357 [RHOA], 129372361 [RHOA]) binds il2rb/129366816 [IL2RB]/129373659 [IL2RG].
- src/129372681 [SRC] phosphorylates cav1 group (cav1, cav2, cav4a, cav4b, cav3, 129355772 [CAV2]).
- vps45 binds 129370248 [RBSN].
- 129370248 [RBSN] binds rab4a and ehd1a.
- rab4a binds rufy1/rufy2.
- ehd1a binds rab11fip5b group (rab11fip5b, rab11fip1b, rab11fip1a, rab11fip5a, 129352615 [RAB11FIP1_2_5], 129360320 [RAB11FIP1_2_5]).
- rab11fip5b group binds 129353525 [RAB11A] group (129353525 [RAB11A], 129355520 [RAB11A], 129357000 [RAB11A], 129362240 [RAB11B], 129370694 [RAB11B]).
- chmp5a/chmp5b binds vps4b/vps4a/129376684 [VPS4].
- vps4b/vps4a/129376684 [VPS4] binds vta1.
- chmp7 binds chmp4ba group (chmp4ba, chmp4c, 129355140 [CHMP4A_B], 129356163 [CHMP4A_B], 129362302 [CHMP4A_B]).
- chmp4ba group binds pdcd6ip.
- 129357866 [CHMP1] group (129357866 [CHMP1], 129360090 [CHMP1], 129362959 [CHMP1], 129368839 [CHMP1]) binds the complex of vps4b/vps4a/129376684 [VPS4] + vta1 and chmp2a/chmp2ba.
- hgs binds stam2/stam.
- mvb12a/mvb12bb/129355339 [FAM125] binds pdcd6ip.

Genes:
- 129361641: 1-phosphatidylinositol-4-phosphate 5-kinase [K00889; EC 2.7.1.68]
- pip5k1ab (129371303): 1-phosphatidylinositol-4-phosphate 5-kinase [K00889; EC 2.7.1.68]
- pip5k1ca (129371547): 1-phosphatidylinositol-4-phosphate 5-kinase [K00889; EC 2.7.1.68]
- pip5k1bb (129371939): 1-phosphatidylinositol-4-phosphate 5-kinase [K00889; EC 2.7.1.68]
- 129374966: 1-phosphatidylinositol-4-phosphate 5-kinase [K00889; EC 2.7.1.68]
- 129379649: 1-phosphatidylinositol-4-phosphate 5-kinase [K00889; EC 2.7.1.68]
- grk7b (129359141): rhodopsin kinase grk7-b [K00909; EC 2.7.11.14]
- 129361472: rhodopsin kinase GRK1-like [K00909; EC 2.7.11.14]
- grk7a (129362189): rhodopsin kinase grk7a [K00909; EC 2.7.11.14]
- grk1b (129368765): LOW QUALITY PROTEIN: rhodopsin kinase GRK1b [K00909; EC 2.7.11.14]
- grk1a (129369697): rhodopsin kinase GRK1 isoform X1 [K00909; EC 2.7.11.14]
- grk3 (129379853): beta-adrenergic receptor kinase 2 isoform X1 [K00910; EC 2.7.11.15]
- 129354393: phospholipase D1/2 [K01115; EC 3.1.4.4]
- pld1a (129365363): phospholipase D1/2 [K01115; EC 3.1.4.4]
- pld2 (129368867): phospholipase D1/2 [K01115; EC 3.1.4.4]
- dnm3b (129361908): dynamin-3 [K01528; EC 3.6.5.5]
- 129366201: dynamin-1-like [K01528; EC 3.6.5.5]
- dnm1a (129366314): dynamin-1a isoform X1 [K01528; EC 3.6.5.5]
- dnm3a (129369126): dynamin 3a isoform X1 [K01528; EC 3.6.5.5]
- 129361070: GTPase HRas [K02833]
- traf6 (129364077): TNF receptor-associated factor 6 [K03175; EC 2.3.2.27]
- hspa8 (129353998): heat shock cognate 71 kDa protein [K03283]
- hspa8b (129369808): heat shock protein family A (Hsp70) member 8b [K03283]
- 129371389: LOW QUALITY PROTEIN: heat shock cognate 71 kDa protein-like [K03283]
- hspa1b (129372274): heat shock 70 kDa protein-like [K03283]
- 129373825: LOW QUALITY PROTEIN: heat shock 70 kDa protein 1-like [K03283]
- 129373828: LOW QUALITY PROTEIN: heat shock 70 kDa protein 1-like [K03283]
- 129367584: C-C chemokine receptor type 5-like [K04180]
- 129361541: C-X-C chemokine receptor type 4-like [K04189]
- 129362049: C-X-C chemokine receptor type 4-like [K04189]
- pard3ab (129353103): partitioning defective protein 3 [K04237]
- 129364582: partitioning defective protein 3 [K04237]
- 129354379: LOW QUALITY PROTEIN: melanoma receptor tyrosine-protein kinase-like [K04361; EC 2.7.10.1]
- egfra (129362259): epidermal growth factor receptor [K04361; EC 2.7.10.1]
- pdgfra (129369979): platelet-derived growth factor receptor alpha [K04363; EC 2.7.10.1]
- tgfbr2b (129367585): TGF-beta receptor type-2 isoform X1 [K04388; EC 2.7.11.30]
- 129375080: TGF-beta receptor type-2-like [K04388; EC 2.7.11.30]
- cdc42 (129354504): cell division control protein 42 homolog isoform X1 [K04393]
- 129370275: cell division control protein 42 homolog isoform X1 [K04393]
- cdc42l (129371417): cell division cycle 42, like [K04393]
- 129375835: cell division control protein 42 homolog [K04393]
- arrb1 (129359391): beta-arrestin [K04439]
- 129370530: beta-arrestin [K04439]
- smad2 (129366737): mothers against decapentaplegic homolog 2 [K04500]
- 129373108: mothers against decapentaplegic homolog 2 [K04500]
- 129356262: transforming protein RhoA [K04513]
- rhoab (129371655): rho-related GTP-binding protein RhoA-B [K04513]
- 129371678: rho-related GTP-binding protein RhoA-C [K04513]
- 129372357: rho-related GTP-binding protein RhoA-D isoform X1 [K04513]
- 129372361: rho-related GTP-binding protein RhoA-B-like [K04513]
- clta (129367072): clathrin light chain A isoform X1 [K04644]
- cltb (129362859): clathrin light chain B [K04645]
- 129358902: clathrin heavy chain 1 isoform X1 [K04646]
- cltcl1 (129365859): clathrin heavy chain 1 [K04646]
- cltca (129368592): clathrin, heavy chain a (Hc) isoform X1 [K04646]
- tgfbr1b (129353413): TGF-beta receptor type-1b isoform X1 [K04674; EC 2.7.11.30]
- zfyve9b (129374160): MAD, mothers against decapentaplegic interacting protein [K04679]
- zfyve9a (129378008): MAD, mothers against decapentaplegic interacting protein [K04679]
- zfyve16 (129379790): MAD, mothers against decapentaplegic interacting protein [K04679]
- stam2 (129361378): signal transducing adaptor molecule [K04705]
- stam (129361868): signal transducing adaptor molecule [K04705]
- cbl (129359453): E3 ubiquitin-protein ligase CBL [K04707; EC 2.3.2.27]
- 129370599: E3 ubiquitin-protein ligase CBL [K04707; EC 2.3.2.27]
- 129355449: C-X-C chemokine receptor type 2-like [K05050]
- 129374368: C-X-C chemokine receptor type 2-like [K05050]
- cxcr2 (129374513): C-X-C chemokine receptor type 1 [K05050]
- il2rb (129363916): interleukin-2 receptor subunit beta isoform X1 [K05069]
- 129366816: uncharacterized protein LOC129366816 [K05069]
- 129373659: cytokine receptor common subunit gamma-like [K05070]
- igf1ra (129361114): insulin-like growth factor 1a receptor isoform X1 [K05087; EC 2.7.10.1]
- 129364100: insulin-like growth factor 1 receptor [K05087; EC 2.7.10.1]
- 129359558: fibroblast growth factor receptor 2-like isoform X1 [K05093; EC 2.7.10.1]
- si:ch211-167j9.5 (129369845): tyrosine kinase receptor Cad96Ca isoform X1 [K05093; EC 2.7.10.1]
- fgfr3 (129377229): fibroblast growth factor receptor 3 isoform X1 [K05094; EC 2.7.10.1]
- 129373566: LOW QUALITY PROTEIN: fibroblast growth factor receptor 4-like [K05095; EC 2.7.10.1]
- itcha (129355662): E3 ubiquitin-protein ligase Itchy [K05632; EC 2.3.2.26]
- itchb (129371596): E3 ubiquitin-protein ligase Itchy [K05632; EC 2.3.2.26]
- 129364726: NEDD4-like E3 ubiquitin-protein ligase WWP1 [K05633; EC 2.3.2.26]
- 129372681: proto-oncogene tyrosine-protein kinase Src isoform X1 [K05704; EC 2.7.10.2]
- src (129377072): proto-oncogene tyrosine-protein kinase Src isoform X1 [K05704; EC 2.7.10.2]
- git1 (129358714): G protein-coupled receptor kinase interactor 1 [K05737]
- 129362344: actin related protein 2/3 complex, subunit 5 [K05754]
- arpc5b (129371832): actin related protein 2/3 complex, subunit 5 [K05754]
- arpc4l (129354168): actin related protein 2/3 complex, subunit 4 [K05755]
- arpc4 (129355819): actin related protein 2/3 complex, subunit 4 [K05755]
- arpc3 (129366693): actin related protein 2/3 complex, subunit 3 [K05756]
- zgc:86896 (129354933): actin related protein 2/3 complex, subunit 1A/1B [K05757]
- 129376873: actin related protein 2/3 complex, subunit 1A/1B [K05757]
- arpc1a (129376875): actin related protein 2/3 complex, subunit 1A/1B [K05757]
- arpc2 (129355470): actin related protein 2/3 complex, subunit 2 [K05758]
- prkci (129378108): protein kinase C iota type [K06069; EC 2.7.11.13]
- pard6a (129364428): partitioning defective protein 6 [K06093]
- pard6b (129371763): partitioning defective protein 6 [K06093]
- pard6gb (129375173): partitioning defective protein 6 [K06093]
- cav1 (129353367): caveolin 1 [K06278]
- 129362172: transferrin receptor protein 1-like [K06503]
- tfr1b (129378953): transferrin receptor 1b [K06503]
- igf2r (129375265): cation-independent mannose-6-phosphate receptor [K06564]
- mdm2 (129351899): E3 ubiquitin-protein ligase Mdm2 [K06643; EC 2.3.2.27]
- 129375673: H-2 class I histocompatibility antigen, Q9 alpha chain-like [K06751]
- 129375674: H-2 class I histocompatibility antigen, K-K alpha chain-like [K06751]
- 129375677: major histocompatibility complex class I-related gene protein-like [K06751]
- 129375764: H-2 class I histocompatibility antigen, Q10 alpha chain-like [K06751]
- 129375765: H-2 class I histocompatibility antigen, Q10 alpha chain-like isoform X1 [K06751]
- 129375871: major histocompatibility complex class I-related gene protein-like isoform X1 [K06751]
- 129375872: H-2 class I histocompatibility antigen, Q9 alpha chain-like [K06751]
- 129375874: major histocompatibility complex class I-related gene protein-like [K06751]
- 129375875: H-2 class I histocompatibility antigen, Q9 alpha chain-like isoform X1 [K06751]
- 129375877: major histocompatibility complex class I-related gene protein-like [K06751]
- 129375880: H-2 class I histocompatibility antigen, Q9 alpha chain-like [K06751]
- 129375886: class I histocompatibility antigen, Gogo-C*0203 alpha chain-like [K06751]
- 129375889: major histocompatibility complex class I-related gene protein-like [K06751]
- 129375894: major histocompatibility complex class I-related gene protein-like [K06751]
- 129375896: major histocompatibility complex class I-related gene protein-like [K06751]
- 129375897: major histocompatibility complex class I-related gene protein-like isoform X1 [K06751]
- 129375901: MHC class I-like protein MILL2 [K06751]
- 129375960: H-2 class I histocompatibility antigen, Q10 alpha chain-like [K06751]
- rab35b (129373076): ras-related protein Rab-35b isoform X1 [K07876]
- si:dkey-16l2.16 (129374014): ras-related protein Rab-35 [K07876]
- rab4a (129364391): Ras-related protein Rab-4A [K07879]
- rab5ab (129371007): RAB5A, member RAS oncogene family, b [K07887]
- 129375108: ras-related protein Rab-5A isoform X1 [K07887]
- rab5b (129379156): LOW QUALITY PROTEIN: ras-related protein Rab-5B [K07888]
- 129368301: ras-related protein Rab-5C-like [K07889]
- rab5c (129373875): ras-related protein Rab-5C [K07889]
- rab22a (129372644): Ras-related protein Rab-22 [K07891]
- rab31 (129378100): Ras-related protein Rab-22 [K07891]
- rab7a (129354213): ras-related protein Rab-7a [K07897; EC 3.6.5.2]
- si:dkey-13a21.4 (129354582): ras-related protein rab7 isoform X1 [K07897; EC 3.6.5.2]
- 129358330: ras-related protein rab7 [K07897; EC 3.6.5.2]
- 129378096: ras-related protein Rab-8A isoform X1 [K07901]
- 129378595: ras-related protein Rab-8A-like [K07901]
- rab10 (129375282): ras-related protein Rab-10 [K07903]
- 129353525: ras-related protein Rab-11A-like [K07904]
- 129355520: ras-related protein Rab-11A [K07904]
- 129357000: ras-related protein Rab-11A-like [K07904]
- 129362240: ras-related protein Rab-11B [K07905]
- 129370694: ras-related protein Rab-11B [K07905]
- arf2a (129352558): ADP-ribosylation factor 2a [K07937]
- arf1 (129361972): ADP-ribosylation factor 1 [K07937]
- arf2b (129368163): ADP-ribosylation factor 2b [K07937]
- arf3b (129358194): ADP-ribosylation factor 3b [K07938]
- arf3a (129372474): ADP-ribosylation factor 3a [K07938]
- 129352866: ADP-ribosylation factor 4 [K07939]
- 129364115: ADP-ribosylation factor 4-like [K07939]
- 129372724: uncharacterized protein LOC129372724 [K07939]
- arf6b (129365568): ADP-ribosylation factor 6b [K07941]
- arf6a (129369000): ADP-ribosylation factor 6a [K07941]
- grk4 (129366803): G protein-coupled receptor kinase 4 isoform X1 [K08291; EC 2.7.11.16]
- grk6 (129370644): G protein-coupled receptor kinase 6 [K08291; EC 2.7.11.16]
- grk5l (129372983): G protein-coupled receptor kinase 5 isoform X1 [K08291; EC 2.7.11.16]
- grk5 (129379834): G protein-coupled receptor kinase 5 [K08291; EC 2.7.11.16]
- dnajc6 (129373884): putative tyrosine-protein phosphatase auxilin isoform X1 [K09526]
- 129353389: F-actin-capping protein subunit alpha-2 [K10364]
- capza1b (129370337): F-actin-capping protein subunit alpha-1b [K10364]
- capzb (129355929): F-actin-capping protein subunit beta isoform X1 [K10365]
- 129353473: LOW QUALITY PROTEIN: kinesin heavy chain-like [K10396; EC 5.6.1.3]
- 129353826: LOW QUALITY PROTEIN: kinesin heavy chain-like [K10396; EC 5.6.1.3]
- 129355723: kinesin-1 heavy chain [K10396; EC 5.6.1.3]
- kif5ab (129358115): kinesin heavy chain [K10396; EC 5.6.1.3]
- 129364888: kinesin-1 heavy chain-like isoform X1 [K10396; EC 5.6.1.3]
- kif5aa (129372409): kinesin family member 5Aa [K10396; EC 5.6.1.3]
- 129374397: kinesin heavy chain-like [K10396; EC 5.6.1.3]
- nedd4a (129364383): E3 ubiquitin-protein ligase NEDD4 [K10591; EC 2.3.2.26]
- 129351085: endophilin-A [K11247]
- sh3gl2a (129351090): endophilin-A [K11247]
- sh3gl3b (129360555): endophilin-A [K11247]
- 129362371: endophilin-A [K11247]
- sh3gl1b (129372471): endophilin-A [K11247]
- 129376590: endophilin-A [K11247]
- sh3glb1a (129364744): endophilin-B1 [K11248]
- 129365622: endophilin-B1 [K11248]
- ap2a1 (129354935): AP-2 complex subunit alpha-2 isoform X1 [K11824]
- 129379372: AP-2 complex subunit alpha-2-like [K11824]
- ap2b1 (129354006): AP-2 complex subunit beta-1 [K11825]
- 129361785: AP-2 complex subunit mu-1 [K11826]
- ap2s1 (129359459): AP-2 complex subunit sigma-1 [K11827]
- usp8 (129369527): LOW QUALITY PROTEIN: ubiquitin carboxyl-terminal hydrolase 8 [K11839; EC 3.4.19.12]
- 129366176: STAM-binding protein-like A [K11866; EC 3.4.19.12]
- rnf41 (129370422): E3 ubiquitin-protein ligase NRDP1 [K11981; EC 2.3.2.27]
- hgs (129363160): hepatocyte growth factor-regulated tyrosine kinase substrate [K12182]
- tsg101a (129360587): tumor susceptibility 101a [K12183]
- vps28 (129374930): vacuolar protein sorting-associated protein 28 homolog [K12184]
- vps37a (129366963): vacuolar protein sorting-associated protein 37A [K12185]
- vps37d (129370672): vacuolar protein sorting-associated protein 37D [K12185]
- vps37ba (129373080): VPS37B subunit of ESCRT-I a isoform X1 [K12185]
- 129355339: ESCRT-I complex subunit MVB12 [K12186]
- mvb12a (129367309): ESCRT-I complex subunit MVB12 [K12186]
- mvb12bb (129372968): ESCRT-I complex subunit MVB12 [K12186]
- snf8 (129367955): vacuolar-sorting protein SNF8 [K12188]
- vps25 (129368359): vacuolar protein-sorting-associated protein 25 [K12189]
- vps36 (129368860): vacuolar protein-sorting-associated protein 36 [K12190]
- chmp2a (129368148): charged multivesicular body protein 2a [K12191]
- chmp2ba (129361291): charged multivesicular body protein 2Ba [K12192]
- chmp3 (129374903): charged multivesicular body protein 3 [K12193]
- 129355140: charged multivesicular body protein 4b-like [K12194]
- 129356163: charged multivesicular body protein 4b-like [K12194]
- 129362302: charged multivesicular body protein 4b-like [K12194]
- chmp4ba (129372565): charged multivesicular body protein 4b [K12194]
- 129363685: charged multivesicular body protein 6-like [K12195]
- 129367901: charged multivesicular body protein 6-like isoform X1 [K12195]
- vps4b (129361873): vacuolar protein-sorting-associated protein 4 [K12196]
- vps4a (129362241): vacuolar protein-sorting-associated protein 4 [K12196]
- 129376684: vacuolar protein-sorting-associated protein 4 [K12196]
- 129357866: charged multivesicular body protein 1a [K12197]
- 129360090: charged multivesicular body protein 1a [K12197]
- 129362959: charged multivesicular body protein 1B2-like [K12197]
- 129368839: charged multivesicular body protein 1b [K12197]
- chmp5a (129361965): charged multivesicular body protein 5 [K12198]
- chmp5b (129364720): charged multivesicular body protein 5 [K12198]
- vta1 (129354511): vacuolar protein sorting-associated protein VTA1 [K12199]
- pdcd6ip (129375087): programmed cell death 6-interacting protein isoform X1 [K12200]
- ehd2b (129359277): EH domain-containing protein 2 [K12469]
- 129359284: EH domain-containing protein 2 [K12469]
- sh3kbp1 (129378900): SH3 domain-containing kinase-binding protein 1 [K12470]
- epn2 (129363343): epsin [K12471]
- epn3a (129363368): epsin [K12471]
- epn3b (129367280): epsin [K12471]
- epn1a (129371190): epsin [K12471]
- 129377985: epidermal growth factor receptor substrate 15-like 1 isoform X1 [K12472]
- ldlra (129363436): low-density lipoprotein receptor [K12473]
- dab2 (129374110): disabled homolog 2 [K12475]
- ehd4 (129377299): EH domain-containing protein 4 [K12477]
- eea1 (129364918): early endosome antigen 1 [K12478]
- vps45 (129353287): vacuolar protein sorting-associated protein 45 [K12479]
- rabep1 (129370669): Rab GTPase-binding effector protein 1 [K12480]
- 129370248: rabenosyn-5 [K12481]
- rufy1 (129362926): RUN and FYVE domain-containing protein 1/2 [K12482]
- rufy2 (129364088): RUN and FYVE domain-containing protein 1/2 [K12482]
- ehd1a (129362831): EH domain-containing protein 1a [K12483]
- 129352615: Rab11 family-interacting protein 1/2/5 [K12484]
- 129360320: Rab11 family-interacting protein 1/2/5 [K12484]
- rab11fip5b (129360468): Rab11 family-interacting protein 1/2/5 [K12484]
- rab11fip1b (129366370): Rab11 family-interacting protein 1/2/5 [K12484]
- rab11fip1a (129372034): Rab11 family-interacting protein 1/2/5 [K12484]
- rab11fip5a (129377309): Rab11 family-interacting protein 1/2/5 [K12484]
- rab11fip4a (129363869): Rab11 family-interacting protein 3/4 [K12485]
- rab11fip3 (129377701): Rab11 family-interacting protein 3/4 [K12485]
- smap1 (129359681): stromal membrane-associated protein [K12486]
- 129366871: stromal membrane-associated protein [K12486]
- smap2 (129378496): stromal membrane-associated protein [K12486]
- git2b (129366364): G protein-coupled receptor kinase interactor 2 [K12487]
- git2a (129371993): G protein-coupled receptor kinase interactor 2 [K12487]
- asap2b (129354483): Arf-GAP with SH3 domain, ANK repeat and PH domain-containing protein [K12488]
- asap1b (129364933): Arf-GAP with SH3 domain, ANK repeat and PH domain-containing protein [K12488]
- unm_sa1614 (129372813): Arf-GAP with SH3 domain, ANK repeat and PH domain-containing protein [K12488]
- asap2a (129374675): Arf-GAP with SH3 domain, ANK repeat and PH domain-containing protein [K12488]
- asap3 (129374769): Arf-GAP with SH3 domain, ANK repeat and PH domain-containing protein [K12488]
- 129356405: arf-GAP with coiled-coil, ANK repeat and PH domain-containing protein 3-like [K12489]
- zgc:162872 (129358674): BAR_ACAPs and ArfGap_ACAP domain-containing protein isoform X1 [K12489]
- 129371600: arf-GAP with coiled-coil, ANK repeat and PH domain-containing protein 2-like isoform X1 [K12489]
- 129377122: arf-GAP with coiled-coil, ANK repeat and PH domain-containing protein 3-like isoform X1 [K12489]
- acap1 (129379496): LOW QUALITY PROTEIN: arf-GAP with coiled-coil, ANK repeat and PH domain-containing protein 1 [K12489]
- 129354319: Arf-GAP with Rho-GAP domain, ANK repeat and PH domain-containing protein 3 [K12490]
- 129356805: Arf-GAP with GTPase, ANK repeat and PH domain-containing protein 1/3/4/5/6/9/11 [K12491]
- agap3 (129362363): Arf-GAP with GTPase, ANK repeat and PH domain-containing protein 1/3/4/5/6/9/11 [K12491]
- arfgap1 (129358107): ADP-ribosylation factor GTPase-activating protein 1 [K12492]
- 129352209: ADP-ribosylation factor GTPase-activating protein 2/3 [K12493]
- 129355538: ADP-ribosylation factor GTPase-activating protein 2/3 [K12493]
- arfgap3 (129375639): ADP-ribosylation factor GTPase-activating protein 2/3 [K12493]
- 129355952: PH and SEC7 domain-containing protein-like [K12494]
- iqsec1b (129358185): IQ motif and SEC7 domain-containing protein [K12495]
- iqsec3b (129362517): IQ motif and SEC7 domain-containing protein [K12495]
- 129370430: IQ motif and SEC7 domain-containing protein [K12495]
- iqsec3a (129375497): IQ motif and SEC7 domain-containing protein [K12495]
- bin1a (129361000): myc box-dependent-interacting protein 1 isoform X1 [K12562]
- cav2 (129353368): caveolin 2 [K12958]
- 129355772: caveolin 2 [K12958]
- cav4a (129358424): caveolin 2 [K12958]
- cav4b (129371707): caveolin 2 [K12958]
- cav3 (129355784): caveolin 3 [K12959]
- nedd4l (129366389): E3 ubiquitin-protein ligase NEDD4-like [K13305; EC 2.3.2.26]
- folr (129358730): folate receptor [K13649]
- rtbdn (129363446): retbindin [K13649]
- chmp7 (129373091): charged multivesicular body protein 7 isoform X1 [K15053]
- 129359640: actin-related protein 2-B isoform X1 [K17260]
- zgc:101810 (129379536): actin-related protein 2 isoform X1 [K17260]
- 129358299: Arf-GAP with GTPase, ANK repeat and PH domain-containing protein 2 [K17848]
- agap2 (129377131): Arf-GAP with GTPase, ANK repeat and PH domain-containing protein 2 [K17848]
- 129366356: sorting nexin-1-like [K17917]
- snx3 (129352462): sorting nexin-3/12 [K17918]
- snx12 (129373602): sorting nexin-3/12 [K17918]
- snx4 (129361416): sorting nexin-4 [K17919]
- 129376028: sorting nexin-4 [K17919]
- si:dkey-28n18.9 (129354263): sorting nexin-5/6/32 [K17920]
- snx5 (129360043): sorting nexin-5/6/32 [K17920]
- snx6 (129377399): sorting nexin-5/6/32 [K17920]
- 129358724: Arf-GAP with Rho-GAP domain, ANK repeat and PH domain-containing protein 1 [K18439]
- 129370747: Arf-GAP with Rho-GAP domain, ANK repeat and PH domain-containing protein 2 [K18440]
- arap2 (129379492): Arf-GAP with Rho-GAP domain, ANK repeat and PH domain-containing protein 2 [K18440]
- 129352238: cytohesin [K18441]
- cyth1a (129363218): cytohesin [K18441]
- cyth3b (129363633): cytohesin [K18441]
- 129367356: cytohesin [K18441]
- cyth1b (129367928): cytohesin [K18441]
- cyth2 (129371115): cytohesin [K18441]
- 129373776: cytohesin [K18441]
- arfgef1 (129364871): brefeldin A-inhibited guanine nucleotide-exchange protein [K18442]
- arfgef2 (129371761): brefeldin A-inhibited guanine nucleotide-exchange protein [K18442]
- gbf1 (129359631): Golgi-specific brefeldin A-resistance guanine nucleotide exchange factor 1 [K18443]
- wash1 (129360374): WASH complex subunit 1 [K18461]
- washc2c (129359798): WASH complex subunit 2 [K18462]
- washc3 (129375518): WASH complex subunit 3 [K18463]
- washc5 (129367499): WASH complex subunit 5 [K18464]
- washc4 (129359533): WASH complex subunit 4 [K18465]
- vps26a (129364380): vacuolar protein sorting-associated protein 26A/B [K18466]
- 129369951: vacuolar protein sorting-associated protein 26A/B [K18466]
- vps26bl (129370591): vacuolar protein sorting-associated protein 26A/B [K18466]
- 129377414: vacuolar protein sorting-associated protein 29 [K18467]
- vps35 (129353205): vacuolar protein sorting-associated protein 35 [K18468]
- 129374595: actin-related protein 3-B [K18584]
- 129378694: actin-related protein 3 [K18584]
- prkcz (129371714): protein kinase C zeta type isoform X1 [K18952; EC 2.7.11.13]
- spartb (129358941): spartin [K19366]
- sparta (129373645): spartin [K19366]
- spg21 (129353207): maspardin [K19367]
- zfyve27 (129367244): protrudin [K19368]
- wipf1b (129353983): WAS/WASL-interacting protein [K19475]
- 129373770: WAS/WASL-interacting protein [K19475]
- wipf3 (129378576): WAS/WASL-interacting protein [K19475]
- ist1 (129369632): vacuolar protein sorting-associated protein IST1 [K19476]
- sh3glb2a (129351602): endophilin-B2 [K21269]
- 129354282: endophilin-B2 [K21269]
- 129355012: endophilin-B2 [K21269]
- cblc (129370820): E3 ubiquitin-protein ligase CBL-C [K22518; EC 2.3.2.27]
- dnm2a (129363178): dynamin 2 [K23484; EC 3.6.5.5]
- dnm2b (129367297): dynamin 2 [K23484; EC 3.6.5.5]
- smad3b (129364541): mothers against decapentaplegic homolog 3 [K23605]
- 129369520: mothers against decapentaplegic homolog 3 [K23605]
- wasla (129353376): neural Wiskott-Aldrich syndrome protein [K23612]
- si:dkey-197j19.6 (129358271): neural Wiskott-Aldrich syndrome protein [K23612]
- waslb (129375554): neural Wiskott-Aldrich syndrome protein [K23612]
- chmp4c (129364772): charged multivesicular body protein 4c [K24782]
